One subsystem of Aeromonas_bestiarum_S12_bc12_testmultiplegenomes (TheMEMOLab/SalmonMicrobialGenomeAtlas_SMGA), a genome-scale metabolic model of Aeromonas bestiarum: 6 reactions and 12 genes.
The model file names no subsystems; reactions are grouped by the subsystem or pathway that their identifiers have in BiGG, VMH, KEGG or MetaCyc, so a group may be only a fragment of its pathway.

1. glutathione NADP plus oxidoreductase, EC 1.6.4.2, 1.8.1.7
   NADP+ + 2 Reduced glutathione -> H+ + NADPH + Oxidized glutathione  (cytosol)
   Genes: Aeromonas_bestiarum_S12_bc12__testmultiplegenomes.RAST.CDS.4401

2. glutathione hydrogen peroxide oxidoreductase, EC 1.11.1.9
   Hydrogen peroxide + 2 Reduced glutathione -> 2 H2O + Oxidized glutathione  (cytosol)
   Genes: Aeromonas_bestiarum_S12_bc12__testmultiplegenomes.RAST.CDS.3828 or Aeromonas_bestiarum_S12_bc12__testmultiplegenomes.RAST.CDS.1998

3. glutathione gamma glutamylaminopeptidase, EC 2.3.2.2, 3.4.19.13
   H2O + Reduced glutathione <-> L-Glutamate + Cys Gly  (cytosol)
   Genes: Aeromonas_bestiarum_S12_bc12__testmultiplegenomes.RAST.CDS.1209

4. L cysteinylglycine dipeptidase, EC 3.4.11.1, 3.4.11.2, 3.4.11.23
   H2O + Cys Gly <-> Glycine + L-Cysteine  (cytosol)
   Genes: Aeromonas_bestiarum_S12_bc12__testmultiplegenomes.RAST.CDS.3240 or Aeromonas_bestiarum_S12_bc12__testmultiplegenomes.RAST.CDS.2643 or Aeromonas_bestiarum_S12_bc12__testmultiplegenomes.RAST.CDS.2107 or Aeromonas_bestiarum_S12_bc12__testmultiplegenomes.RAST.CDS.543 or Aeromonas_bestiarum_S12_bc12__testmultiplegenomes.RAST.CDS.2643 or (Aeromonas_bestiarum_S12_bc12__testmultiplegenomes.RAST.CDS.2555 or Aeromonas_bestiarum_S12_bc12__testmultiplegenomes.RAST.CDS.2556)

5. L glutamate L cysteine gamma ligase ADP forming, EC 6.3.2.2
   ATP + L-Glutamate + L-Cysteine -> H+ + ADP + Phosphate + Gamma-L-Glutamyl-L-cysteine  (cytosol)
   Genes: Aeromonas_bestiarum_S12_bc12__testmultiplegenomes.RAST.CDS.3746

6. gamma L glutamyl L cysteine glycine ligase ADP forming, EC 6.3.2.3
   ATP + Glycine + Gamma-L-Glutamyl-L-cysteine -> H+ + ADP + Phosphate + Reduced glutathione  (cytosol)
   Genes: Aeromonas_bestiarum_S12_bc12__testmultiplegenomes.RAST.CDS.1127

Genes: Aeromonas_bestiarum_S12_bc12__testmultiplegenomes.RAST.CDS.4401, Aeromonas_bestiarum_S12_bc12__testmultiplegenomes.RAST.CDS.3828, Aeromonas_bestiarum_S12_bc12__testmultiplegenomes.RAST.CDS.1998, Aeromonas_bestiarum_S12_bc12__testmultiplegenomes.RAST.CDS.1209, Aeromonas_bestiarum_S12_bc12__testmultiplegenomes.RAST.CDS.1127, Aeromonas_bestiarum_S12_bc12__testmultiplegenomes.RAST.CDS.3746, Aeromonas_bestiarum_S12_bc12__testmultiplegenomes.RAST.CDS.3240, Aeromonas_bestiarum_S12_bc12__testmultiplegenomes.RAST.CDS.2643, Aeromonas_bestiarum_S12_bc12__testmultiplegenomes.RAST.CDS.2107, Aeromonas_bestiarum_S12_bc12__testmultiplegenomes.RAST.CDS.543, Aeromonas_bestiarum_S12_bc12__testmultiplegenomes.RAST.CDS.2555, Aeromonas_bestiarum_S12_bc12__testmultiplegenomes.RAST.CDS.2556

Subsystem: Glutathione metabolism